Riboflavin biosynthesis in Ferrimonas aestuarii

Class: Cofactor biosynthesis. Proteins placed by automatic annotation (unreviewed entries).

Sub-pathway: 2-hydroxy-3-oxobutyl phosphate from D-ribulose 5-phosphate
Step 1 of 1: 3,4-dihydroxy-2-butanone-4-phosphate synthase (EC 4.1.99.12). Genes: ribB (FCL42_09460, A0A4U1BNQ6), ribB (FCL42_01845, A0A4U1BSA1)
  D-ribulose 5-phosphate = (2S)-2-hydroxy-3-oxobutyl phosphate + formate + H(+) [RHEA:18457]

Sub-pathway: 5-amino-6-(D-ribitylamino)uracil from GTP
Step 1 of 4: GTP cyclohydrolase II (EC 3.5.4.25). Genes: ribA (FCL42_16760, A0A4V5NYZ7)
  GTP + 4 H2O = 2,5-diamino-6-hydroxy-4-(5-phosphoribosylamino)-pyrimidine + formate + 2 phosphate + 3 H(+) [RHEA:23704]
Step 2 of 4: diaminohydroxyphosphoribosylaminopyrimidine deaminase (EC 3.5.4.26); 5-amino-6-(5-phosphoribosylamino)uracil reductase (EC 1.1.1.193). Genes: ribD (FCL42_09450, A0A4U1BPQ2)
  2,5-diamino-6-hydroxy-4-(5-phosphoribosylamino)-pyrimidine + H2O + H(+) = 5-amino-6-(5-phospho-D-ribosylamino)uracil + NH4(+) [RHEA:21868]
  5-amino-6-(5-phospho-D-ribitylamino)uracil + NADP(+) = 5-amino-6-(5-phospho-D-ribosylamino)uracil + NADPH + H(+) [RHEA:17845]

Sub-pathway: riboflavin from 2-hydroxy-3-oxobutyl phosphate and 5-amino-6-(D-ribitylamino)uracil
Step 1 of 2: 6,7-dimethyl-8-ribityllumazine synthase (EC 2.5.1.78). Genes: ribE (FCL42_09465, A0A4U1BQX2)
  (2S)-2-hydroxy-3-oxobutyl phosphate + 5-amino-6-(D-ribitylamino)uracil = 6,7-dimethyl-8-(1-D-ribityl)lumazine + phosphate + 2 H2O + H(+) [RHEA:26152]
